Organism: Pyrus bretschneideri
Source: PlantRegMap
Method: promoter scan with the factor's binding motif, no further support

Genes with the motif in their promoter (158):
Pbr000149.1 Pbr000375.1 Pbr000574.1 Pbr000976.1 Pbr001881.1 Pbr002110.1 Pbr002740.1 Pbr003155.1 Pbr003370.1 Pbr003599.1 Pbr004355.1 Pbr004741.2 Pbr004756.1 Pbr004891.1 Pbr004901.1 Pbr005664.1 Pbr005961.1 Pbr005996.1 Pbr006178.1 Pbr006266.1 Pbr006570.1 Pbr006573.1 Pbr007576.1 Pbr007602.1 Pbr008612.1
Pbr008828.1 Pbr009300.1 Pbr009420.1 Pbr009442.1 Pbr009558.1 Pbr009705.1 Pbr010622.1 Pbr010768.1 Pbr010844.1 Pbr011500.1 Pbr012103.1 Pbr012564.1 Pbr012692.1 Pbr012723.1 Pbr013198.1 Pbr013598.1 Pbr014356.1 Pbr014396.1 Pbr014645.1 Pbr014646.1 Pbr014892.1 Pbr014910.1 Pbr014922.1 Pbr015270.1 Pbr015638.1
Pbr015704.1 Pbr015906.1 Pbr016144.1 Pbr016209.1 Pbr016246.1 Pbr016494.1 Pbr016555.1 Pbr016618.1 Pbr017257.2 Pbr017437.1 Pbr017634.1 Pbr017700.1 Pbr018068.1 Pbr018175.1 Pbr018492.1 Pbr019393.1 Pbr020640.1 Pbr020855.1 Pbr021060.1 Pbr021081.1 Pbr021588.1 Pbr021684.1 Pbr021973.1 Pbr022096.1 Pbr022498.1
Pbr023337.1 Pbr023639.1 Pbr023683.1 Pbr023939.1 Pbr024166.1 Pbr024228.1 Pbr024415.1 Pbr024494.1 Pbr024980.1 Pbr024996.1 Pbr025355.1 Pbr025429.1 Pbr025877.1 Pbr026168.1 Pbr026169.1 Pbr026235.1 Pbr026690.1 Pbr026975.1 Pbr027389.1 Pbr027555.2 Pbr027850.1 Pbr028554.1 Pbr028936.1 Pbr029451.1 Pbr029566.2
Pbr029645.1 Pbr029768.1 Pbr029808.1 Pbr029946.1 Pbr031027.1 Pbr031121.1 Pbr031274.1 Pbr031313.1 Pbr031351.1 Pbr031491.1 Pbr032840.1 Pbr033074.1 Pbr034363.1 Pbr034630.1 Pbr034655.1 Pbr034769.1 Pbr034853.1 Pbr034881.1 Pbr034886.1 Pbr035060.1 Pbr035191.1 Pbr035236.1 Pbr035588.1 Pbr035751.1 Pbr035903.1
Pbr035941.2 Pbr035979.1 Pbr036059.1 Pbr036208.1 Pbr036252.1 Pbr036472.1 Pbr036878.1 Pbr037263.1 Pbr037357.1 Pbr037364.1 Pbr037802.1 Pbr038232.1 Pbr038497.1 Pbr038811.1 Pbr039212.1 Pbr039307.2 Pbr039605.1 Pbr039967.1 Pbr039983.1 Pbr040087.1 Pbr040262.1 Pbr040337.1 Pbr040504.1 Pbr040525.1 Pbr041308.1
Pbr041512.1 Pbr041898.1 Pbr042286.1 Pbr042653.1 Pbr042751.1 Pbr042888.1 Pbr042912.1 Pbr042913.1

Regulon: Pbr000225.1 targets
